A KEGG organism pathway
Organism: Streptomyces albidicamelliae (Prokaryotes > Bacteria > Actinomycetota > Streptomyces)
Genes are placed on KEGG's reference pathway by orthology. The organism may not use every step.
Only part of this genome's gene assignments is listed here.

Reaction sequence 1 (genes listed for only part of it)
1) Propanoyl-CoA => (S)-Methylmalonyl-CoA. Reaction R01859.
2) (S)-Methylmalonyl-CoA <=> (R)-Methylmalonyl-CoA. (R)-Methylmalonyl-CoA <=> (S)-Methylmalonyl-CoA (R02765, EC 5.1.99.1). Catalysed by methylmalonyl-CoA/ethylmalonyl-CoA epimerase: mce (N8I86_26000).
3) (R)-Methylmalonyl-CoA <=> Succinyl-CoA (R00833, EC 5.4.99.2). Catalysed by methylmalonyl-CoA mutase: scpA (N8I86_28500).

Further reactions
  Propenoyl-CoA <=> 3-Hydroxypropionyl-CoA. 3-Hydroxypropionyl-CoA <=> Propenoyl-CoA + H2O (R03045, EC 4.2.1.17). Catalysed by enoyl-CoA hydratase: N8I86_26305; 3-hydroxyacyl-CoA dehydrogenase / enoyl-CoA hydratase / 3-hydroxybutyryl-CoA epimerase: N8I86_31270.
  3-Oxopropanoate => Acetyl-CoA. 3-Oxopropanoate + CoA + NAD+ <=> Acetyl-CoA + CO2 + NADH + H+ (R00705, EC 1.2.1.18, 1.2.1.27). Catalysed by malonate-semialdehyde dehydrogenase (acetylating) / methylmalonate-semialdehyde dehydrogenase: mmsA (N8I86_15000).
  3-Oxopropanoate => Acetyl-CoA. 3-Oxopropanoate + CoA + NADP+ <=> Acetyl-CoA + CO2 + NADPH + H+ (R00706, EC 1.2.1.18). Catalysed by malonate-semialdehyde dehydrogenase (acetylating) / methylmalonate-semialdehyde dehydrogenase: mmsA.
  (Z)-But-2-ene-1,2,3-tricarboxylate <=> (2S,3R)-3-Hydroxybutane-1,2,3-tricarboxylate. (2S,3R)-3-Hydroxybutane-1,2,3-tricarboxylate <=> (Z)-But-2-ene-1,2,3-tricarboxylate + H2O (R04425, EC 4.2.1.99). Catalysed by aconitate hydratase A / 2-methylisocitrate dehydratase: acnA (N8I86_28760).
  Propanoate <=> Propanoyl-CoA. ATP + Propanoate + CoA <=> ADP + Orthophosphate + Propanoyl-CoA (R00920, EC 6.2.1.13). Catalysed by acetate---CoA ligase (ADP-forming): N8I86_21895.
  Propanoyl phosphate <=> Propanoyl-CoA. Propanoyl-CoA + Orthophosphate <=> Propanoyl phosphate + CoA (R00921, EC 2.3.1.8). Catalysed by phosphate acetyltransferase: pta (N8I86_26125).
  Thiamin diphosphate + 2-Oxobutanoate => 2-(alpha-Hydroxypropyl)thiamine diphosphate. 2-Oxobutanoate + Thiamin diphosphate <=> 2-(alpha-Hydroxypropyl)thiamine diphosphate + CO2 (R10996, EC 1.2.4.4). Catalysed by 2-oxoisovalerate dehydrogenase E1 component subunit alpha: pdhA (N8I86_20025), pdhA (N8I86_20085); 2-oxoisovalerate dehydrogenase E1 component subunit beta: N8I86_20090.
  2-(alpha-Hydroxypropyl)thiamine diphosphate + Enzyme N6-(lipoyl)lysine <=> Enzyme N6-(S-propyldihydrolipoyl)lysine + Thiamin diphosphate (R10997, EC 1.2.4.4). Catalysed by 2-oxoisovalerate dehydrogenase E1 component subunit alpha: pdhA; 2-oxoisovalerate dehydrogenase E1 component subunit beta: N8I86_20090.
  Enzyme N6-(dihydrolipoyl)lysine => Enzyme N6-(lipoyl)lysine. Enzyme N6-(dihydrolipoyl)lysine + NAD+ <=> Enzyme N6-(lipoyl)lysine + NADH + H+ (R07618, EC 1.8.1.4). Catalysed by dihydrolipoyl dehydrogenase: lpdA (N8I86_02825), lpdA (N8I86_12170).
  beta-Alanine <=> 3-Oxopropanoate. beta-Alanine + 2-Oxoglutarate <=> 3-Oxopropanoate + L-Glutamate (R00908, EC 2.6.1.19). Catalysed by 4-aminobutyrate aminotransferase / (S)-3-amino-2-methylpropionate transaminase / 5-aminovalerate transaminase: gabT (N8I86_27435).
  (S)-Methylmalonate semialdehyde => Propanoyl-CoA. (S)-Methylmalonate semialdehyde + CoA + NAD+ <=> Propanoyl-CoA + CO2 + NADH + H+ (R00935, EC 1.2.1.27). Catalysed by malonate-semialdehyde dehydrogenase (acetylating) / methylmalonate-semialdehyde dehydrogenase: mmsA.
  Succinate <=> Succinyl-CoA. ATP + Succinate + CoA <=> ADP + Orthophosphate + Succinyl-CoA (R00405, EC 6.2.1.5). Catalysed by succinyl-CoA synthetase alpha subunit: sucD (N8I86_23300); succinyl-CoA synthetase beta subunit: sucC (N8I86_23295).

Name of this pathway: Propanoate metabolism - Streptomyces albidicamelliae
KEGG pathway sabd00640
Class: Metabolism > Carbohydrate metabolism
